Pentose phosphate pathway in Lampropedia puyangensis

Class: Carbohydrate degradation. Proteins placed by automatic annotation (unreviewed entries).

Sub-pathway: D-ribose 5-phosphate from D-ribulose 5-phosphate (non-oxidative stage)
Step 1 of 1: ribose-5-phosphate isomerase (EC 5.3.1.6). Genes: rpiA (E9531_03775, A0A4V4GS30)
  aldehydo-D-ribose 5-phosphate = D-ribulose 5-phosphate [RHEA:14657]

Sub-pathway: D-glyceraldehyde 3-phosphate and beta-D-fructose 6-phosphate from D-ribose 5-phosphate and D-xylulose 5-phosphate (non-oxidative stage)
Step 2 of 3: transaldolase (EC 2.2.1.2). Genes: tal (E9531_01060, A0A4S8FDZ7)
  D-sedoheptulose 7-phosphate + D-glyceraldehyde 3-phosphate = D-erythrose 4-phosphate + beta-D-fructose 6-phosphate [RHEA:17053]
